Organism: Flavobacterium swingsii. Proteins placed by automatic annotation (unreviewed entries).

Sub-pathway: dUMP from dCTP (dUTP route)
Step 2 of 2: dUTP diphosphatase (EC 3.6.1.23). Genes: dut (SAMN05660845_1124, A0A1I0XBX6)
  dUTP + H2O = dUMP + diphosphate + H(+) [RHEA:10248]

Pathway: dUMP biosynthesis (pyrimidine metabolism) in Flavobacterium swingsii.
